# Biosynthesis of unsaturated fatty acids - Sphingomonas glaciei
KEGG pathway sglc01040
Organism: Sphingomonas glaciei (Prokaryotes > Bacteria > Alphaproteobacteria > Sphingomonas)
Projected from a reference pathway through KEGG orthologs, so not all of it need apply to this organism.
Class: Metabolism > Lipid metabolism

[Reactions]
- Palmitoyl-CoA => Hexadecanoic acid. Palmitoyl-CoA + H2O <=> CoA + Hexadecanoic acid (R01274, EC 3.1.2.2, 3.1.2.-). Catalysed by acyl-CoA thioesterase I: M1K48_09125; acyl-CoA thioesterase: M1K48_09505, M1K48_13430.
